Benzoxazinoid biosynthesis in Gordonia sp. KTR9
Subsystem of Path2Models BMID000000142228, a genome-scale metabolic model of Gordonia sp. KTR9. It holds 1 reaction and 1 gene.
The model assigns no subsystems; reactions are grouped by the KEGG pathway of their KEGG reaction, so a group may be only a fragment of its pathway. Arrows are two-way because the pipeline did not curate directions.

1. (1S,2R)-1-C-(indol-3-yl)glycerol 3-phosphate D-glyceraldehyde-3-phosphate-lyase, EC 4.1.2.8, 4.2.1.20
   indole + D-glyceraldehyde 3-phosphate ⇌ (1S,2R)-1-C-(indol-3-yl)glycerol 3-phosphate(2-)  (intracellular)
   Genes: KTR9_2941